Organism: Methanothermobacter thermautotrophicus str. Delta H. Proteins placed by automatic annotation (unreviewed entries).

Other members. Genes: cbiM (MTH_130, O26233), MTH_602 (O26702), MTH_1348 (O27402), MTH_1514 (O27558)

Pathway: adenosylcobalamin biosynthesis (cofactor biosynthesis) in Methanothermobacter thermautotrophicus str. Delta H.
